L-arabinose degradation via L-ribulose in Acrocarpospora macrocephala

Class: Carbohydrate degradation. Proteins placed by automatic annotation (unreviewed entries).

Sub-pathway: D-xylulose 5-phosphate from L-arabinose (bacterial route)
Step 1 of 3: L-arabinose isomerase (EC 5.3.1.4). Genes: araA (Amac_063860, A0A5M3WY06)
  beta-L-arabinopyranose = L-ribulose [RHEA:14821]
Step 2 of 3: ribulokinase (EC 2.7.1.16). Genes: araB (Amac_077290, A0A5M3X0K3)
  L-ribulose + ATP = L-ribulose 5-phosphate + ADP + H(+) [RHEA:22072]
  D-ribulose + ATP = D-ribulose 5-phosphate + ADP + H(+) [RHEA:17601]
